# Vesicle trafficking > post-Golgi trafficking > vesicle tethering > RAB-GTPase activation

Organism: Calamus simplicifolius
Source: MapMan bin assignment (PLAZA 5.0)

Vesicle trafficking > post-Golgi trafficking > vesicle tethering > RAB-GTPase activation > RAB-GTPase-activating protein (RAB-GAP) (26):
CALSI_Maker00000884 CALSI_Maker00005382 CALSI_Maker00012215 CALSI_Maker00012569 CALSI_Maker00013618 CALSI_Maker00013917 CALSI_Maker00015127 CALSI_Maker00015211 CALSI_Maker00021161 CALSI_Maker00021289 CALSI_Maker00022958 CALSI_Maker00023295 CALSI_Maker00030585 CALSI_Maker00031316 CALSI_Maker00032531 CALSI_Maker00033893 CALSI_Maker00034827 CALSI_Maker00037183 CALSI_Maker00038428 CALSI_Maker00040127 CALSI_Maker00043792 CALSI_Maker00046321 CALSI_Maker00046323 CALSI_Maker00048453 CALSI_Maker00050026
CALSI_Maker00050866

Identifier: 22.3.4.2
Parent bin: Vesicle trafficking > post-Golgi trafficking > vesicle tethering
Child terms with annotated genes: Vesicle trafficking > post-Golgi trafficking > vesicle tethering > RAB-GTPase activation > RAB-GTPase-activating protein (RAB-GAP) (26)
